Organism: Paraburkholderia susongensis. Proteins placed by automatic annotation (unreviewed entries).

Sub-pathway: 2,5-dioxopentanoate from D-glucarate
Step 1 of 2: glucarate dehydratase (EC 4.2.1.40). Genes: SAMN06265784_107297 (A0A1X7LRC8)
  D-glucarate = 5-dehydro-4-deoxy-D-glucarate + H2O [RHEA:14573]
Step 2 of 2: 5-dehydro-4-deoxyglucarate dehydratase (EC 4.2.1.41). Genes: SAMN06265784_1135 (A0A1X7LZP5)
  5-dehydro-4-deoxy-D-glucarate + H(+) = 2,5-dioxopentanoate + CO2 + H2O [RHEA:24608]

Pathway: D-glucarate degradation (carbohydrate acid metabolism) in Paraburkholderia susongensis.
